Organism: Amborella trichopoda
Source: MapMan bin assignment (PLAZA 5.0)

Genes assigned to this bin (2):
- ATR1101G064
- ATR0068G012

MapMan bin: Phytohormone action > gibberellin > modification and degradation > SAM-dependent carboxyl methyltransferase (GAMT)
Identifier: 11.6.3.2
Parent bin: Phytohormone action > gibberellin > modification and degradation
